Entner-Doudoroff pathway in Shimia isoporae

Class: Carbohydrate metabolism. Proteins placed by automatic annotation (unreviewed entries).

Member: phosphogluconate dehydratase (EC 4.2.1.12). Genes: edd (BXY66_2335, A0A4R1NP54)
  6-phospho-D-gluconate = 2-dehydro-3-deoxy-6-phospho-D-gluconate + H2O [RHEA:17277]
